A KEGG organism pathway
Organism: Tachysurus fulvidraco (yellow catfish) (Eukaryotes > Animals > Fishes > Siluriformes)
The steps and any description are KEGG's general ones. This genome's genes are matched to them by orthology.

Interactions and regulation (reference wiring, genes placed by orthology)
  Key: -> activation, -| inhibition, => induced expression, =| repressed expression, --- binding, -+- dissociation, ..> indirect effect, -/- lost interaction, ... state change.
  hrasb group (hrasb, hrasa, kras, nras, mrasa, mrasb, rras, rras2, zgc:55558) -> raf1b/raf1a
  raf1b/raf1a -> rela (phosphorylation)
  rela --- relb
  the complex of rela + relb => il12a group (il12a, zmp:0000001127, il12ba, il12b2); il1b/113635102 [IL1B]/113638465 [IL1B]
  Calcium cation -> calm3a group (calm3a, calm2a, calm3b, calm1b, calml4a, calm2b, 113643141 [CALM])
  calm3a group -> ppp3cca group (ppp3cca, ppp3ca, ppp3cb, ppp3ccb, ppp3r1a, ppp3r1b, 113657392 [PPP3C])
  ppp3cca group -> nfatc1 group (nfatc1, nfatc2a, nfatc3a, nfatc3b, nfatc4, 113640328 [NFATC1], 113642927 [NFATC2]) (dephosphorylation)
  relb --- nfkb2
  nfatc1 group => il10; egr2b/egr2a/egr3; ptgs2a/ptgs2b
  fcer1gl/fcer1g --- syk
  syk -> card9
  card9 --- bcl10
  bcl10 --- malt1/malt2
  cblb -| syk (ubiquitination)
  syk -> plcg2
  syk --- ptpn11a/ptpn11b
  syk -> map3k14b/map3k14a (phosphorylation, indirect effect)
  plcg2 -> D-myo-Inositol 1,4,5-trisphosphate; Diacylglycerol
  D-myo-Inositol 1,4,5-trisphosphate -> itpr1b group (itpr1b, itpr1a, itpr2, itpr3)
  map3k14b/map3k14a -> chuk (phosphorylation)
  chuk -> nfkb2 (phosphorylation)
  prkcda/prkcdb -> mapk3/mapk1
  prkcda/prkcdb -> card9 (phosphorylation)
  mapk3/mapk1 -> Hydrogen peroxide/Hydroxyl radical (indirect effect)
  the complex of card9 + bcl10 + malt1/malt2 -> the complex of ikbkg + chuk/ikbkb; mapk13 group (mapk13, mapk11, mapk12b, mapk12a, mapk14a, mapk14b, zgc:171775); mapk8a group (mapk8a, mapk9, mapk8b, mapk10); mapk3/mapk1
  mapk3/mapk1 -> june/jun/113662252 [JUN] (phosphorylation)
  mapk8a group -> june/jun/113662252 [JUN] (phosphorylation)
  mapk13 group -> june/jun/113662252 [JUN] (phosphorylation)
  the complex of ikbkg + chuk/ikbkb -> nfkbiab/nfkbiaa (phosphorylation)
  nfkbiab/nfkbiaa -+- the complex of nfkb1 + rela
  the complex of card9 + bcl10 + malt1/malt2 -> casp8 group (casp8, casp20, casp10, 113637889 [CASP8]); the complex of ikbkg + chuk/ikbkb; mapk13 group; mapk8a group; mapk3/mapk1
  casp8 group --- pycard
  the complex of ikbkg + chuk/ikbkb -> nfkbiab/nfkbiaa (phosphorylation)
  nfkbiab/nfkbiaa -+- the complex of nfkb1 + rela
  ikbkg --- chuk/ikbkb
  rela --- nfkb1
  june/jun/113662252 [JUN] => il12a group
  the complex of nfkb1 + rela => il1b/113635102 [IL1B]/113638465 [IL1B]; tnfa; il6; il12a group; il10
  arhgef12a/arhgef12b -> hrasb group; rhoab group (rhoab, rhoca, rhoac, rhocb, rhoaa, 113637004 [RHOA])
  rhoab group -> pak1 (indirect effect)
  pak1 -> raf1b/raf1a (phosphorylation)
  raf1b/raf1a --- ksr1b/ksr1a; plk3
  ikbke -> stat1a group (stat1a, stat1b, 113661254 [STAT1], 113661265 [STAT1]) (phosphorylation)
  ikbke -| cyld3/cyldl/cyld (phosphorylation)
  cyld3/cyldl/cyld -| bcl3
  src/113661997 [SRC] -> raf1b/raf1a (phosphorylation)
  the complex of nfkb1 + rela => il6; il10; il12a group
  irf9 --- stat1a group
  stat1a group --- stat2
  the complex of nfkb1 + rela => il6; il1b/113635102 [IL1B]/113638465 [IL1B]; tnfa
  the complex of stat2 + stat1a group + irf9 => il17d
  the complex of card9 + bcl10 + malt1/malt2 -> the complex of ikbkg + chuk/ikbkb
  the complex of card9 + bcl10 + malt1/malt2 -> pik3cb group (pik3cb, pik3ca, pik3cd, pik3r1, pik3r3b, zgc:158659) (indirect effect)
  pik3cb group -> akt2 group (akt2, akt3a, akt1, akt3b) (indirect effect)
  akt2 group -> mdm2 (phosphorylation)
  the complex of ikbkg + chuk/ikbkb -> nfkbiab/nfkbiaa (phosphorylation)
  nfkbiab/nfkbiaa -+- the complex of nfkb1 + rela
  mdm2 --- irf1b
  bcl3 --- nfkb1
  the complex of bcl3 + nfkb1 => il10
  the complex of bcl3 + nfkb1 =| il6; il12a group
  the complex of mdm2 + irf1b =| il12a group
  the complex of card9 + bcl10 + malt1/malt2 -> the complex of ikbkg + chuk/ikbkb
  nfkb1 --- rela
  the complex of nfkb1 + rela => il6; il12a group; il1b/113635102 [IL1B]/113638465 [IL1B]
  nfatc1 group => il17d

Genes
  akt2 (113633955): RAC-beta serine/threonine-protein kinase [K04456; EC 2.7.11.1]
  plk3 (113634325): serine/threonine-protein kinase PLK3 isoform X1 [K08862; EC 2.7.11.21]
  casp8 (113634469): caspase-8 isoform X1 [K04398; EC 3.4.22.61]
  casp20 (113634470): caspase 20, apoptosis-related cysteine peptidase [K04398; EC 3.4.22.61]
  tnfa (113634667): tumor necrosis factor a (TNF superfamily, member 2) [K03156]
  rhoab (113634850): rho-related GTP-binding protein RhoA-B [K04513]
  113635102: interleukin-1 beta-like [K04519]
  nfkbiab (113635381): nuclear factor of kappa light polypeptide gene enhancer in B-cells inhibitor, alpha b [K04734]
  rela (113635428): transcription factor p65 [K04735]
  cyld3 (113635499): ubiquitin carboxyl-terminal hydrolase CYLD [K08601; EC 3.4.19.12]
  il12ba (113636009): interleukin 12Ba isoform X1 [K05425]
  chuk (113636298): inhibitor of nuclear factor kappa-B kinase subunit alpha [K04467; EC 2.7.11.10]
  relb (113636566): transcription factor RelB isoform X1 [K09253]
  nfatc3a (113636730): nuclear factor of activated T-cells, cytoplasmic 3 isoform X1 [K17333]
  hrasb (113636822): HRas proto-oncogene, GTPase b [K02833]
  113637004: rho-related GTP-binding protein RhoA-B-like isoform X1 [K04513]
  pik3cb (113637301): phosphatidylinositol 4,5-bisphosphate 3-kinase catalytic subunit beta isoform isoform X1 [K00922; EC 2.7.1.153]
  nfkb1 (113637467): nuclear factor NF-kappa-B p105 subunit [K02580]
  malt1 (113637680): mucosa-associated lymphoid tissue lymphoma translocation protein 1 isoform X1 [K07369; EC 3.4.22.-]
  113637889: caspase-8-like isoform X1 [K04398; EC 3.4.22.61]
  il1b (113638324): interleukin-1 beta [K04519]
  ptpn11a (113638452): tyrosine-protein phosphatase non-receptor type 11 isoform X1 [K07293; EC 3.1.3.48]
  113638465: interleukin-1 beta-like [K04519]
  ppp3cca (113638993): protein phosphatase 3, catalytic subunit, gamma isozyme, a isoform X1 [K04348; EC 3.1.3.16]
  raf1b (113639099): RAF proto-oncogene serine/threonine-protein kinase [K04366; EC 2.7.11.1]
  syk (113639315): tyrosine-protein kinase SYK isoform X2 [K05855; EC 2.7.10.2]
  mapk8a (113639911): mitogen-activated protein kinase 8 isoform X1 [K04440; EC 2.7.11.24]
  bcl10 (113640175): B-cell lymphoma/leukemia 10 [K07368]
  113640328: nuclear factor of activated T-cells, cytoplasmic 1-like isoform X1 [K04446]
  zgc:55558 (113641175): GTPase KRas isoform X7 [K07828]
  june (113641221): junE proto-oncogene, AP-1 transcription factor subunit [K04448]
  pik3r1 (113641408): phosphatidylinositol 3-kinase regulatory subunit alpha isoform X1 [K02649]
  ikbke (113641565): inhibitor of nuclear factor kappa-B kinase subunit epsilon [K07211; EC 2.7.11.10]
  mapkapk2a (113641569): MAP kinase-activated protein kinase 2 [K04443; EC 2.7.11.1]
  il10 (113641573): interleukin-10 [K05443]
  pak1 (113641635): serine/threonine-protein kinase PAK 1 isoform X1 [K04409; EC 2.7.11.1]
  src (113641944): proto-oncogene tyrosine-protein kinase Src isoform X1 [K05704; EC 2.7.10.2]
  nfatc2a (113642003): nuclear factor of activated T-cells, cytoplasmic 2 isoform X2 [K17332]
  zgc:171775 (113642051): LOW QUALITY PROTEIN: STKc_p38 domain-containing protein [K04441; EC 2.7.11.24]
  mrasa (113642104): ras-related protein M-Ras [K07831]
  ptgs2a (113642216): prostaglandin G/H synthase 2a [K11987; EC 1.14.99.1]
  card9 (113642289): caspase recruitment domain-containing protein 9 isoform X1 [K12794]
  prkcda (113642794): protein kinase C, delta a [K06068; EC 2.7.11.13]
  113642927: nuclear factor of activated T-cells, cytoplasmic 2 isoform X1 [K17332]
  rhoca (113642944): ras homolog family member Ca [K04513]
  calm3a (113642958): calmodulin 3a (phosphorylase kinase, delta) [K02183]
  113643141: calglandulin-like [K02183]
  ksr1b (113643431): kinase suppressor of Ras 1 isoform X1 [K14958]
  bcl3 (113644564): B-cell lymphoma 3 protein [K09258]
  akt3a (113644958): RAC-gamma serine/threonine-protein kinase isoform X1 [K04456; EC 2.7.11.1]
  calm2a (113645009): calmodulin 2a (phosphorylase kinase, delta) [K02183]
  fcer1gl (113645185): Fc receptor, IgE, high affinity I, gamma polypeptide like [K07983]
  mapk13 (113645471): mitogen-activated protein kinase 13 [K04441; EC 2.7.11.24]
  cblb (113645586): E3 ubiquitin-protein ligase CBL-B [K22517; EC 2.3.2.27]
  nras (113645799): GTPase NRas [K07828]
  egr3 (113646488): early growth response protein 3 [K12497]
  irf1b (113646583): interferon regulatory factor 1b isoform X1 [K09444]
  il12a (113646835): interleukin-12 subunit alpha isoform X1 [K05406]
  calm3b (113646907): calmodulin 3b (phosphorylase kinase, delta) [K02183]
  mapk9 (113646914): mitogen-activated protein kinase 9 isoform X1 [K04440; EC 2.7.11.24]
  nfatc4 (113647044): nuclear factor of activated T-cells, cytoplasmic 4 isoform X1 [K17334]
  itpr1b (113647180): inositol 1,4,5-trisphosphate receptor type 1 isoform X1 [K04958]
  mapk11 (113647229): mitogen-activated protein kinase 11 isoform X1 [K04441; EC 2.7.11.24]
  mapk12b (113647286): mitogen-activated protein kinase 12b [K04441; EC 2.7.11.24]
  ptgs2b (113647522): prostaglandin G/H synthase 2 [K11987; EC 1.14.99.1]
  pik3r3b (113647639): phosphoinositide-3-kinase, regulatory subunit 3b (gamma) isoform X2 [K02649]
  nfkbiaa (113647937): nuclear factor of kappa light polypeptide gene enhancer in B-cells inhibitor, alpha a [K04734]
  calm1b (113648007): calmodulin-1b [K02183]
  cyldl (113648468): ubiquitin carboxyl-terminal hydrolase CYLD isoform X1 [K08601; EC 3.4.19.12]
  cyld (113648474): ubiquitin carboxyl-terminal hydrolase CYLD isoform X1 [K08601; EC 3.4.19.12]
  map3k14b (113648526): mitogen-activated protein kinase kinase kinase 14 [K04466; EC 2.7.11.25]
  rras (113648530): ras-related protein R-Ras [K07830]
  zmp:0000001127 (113649170): interleukin-12 subunit alpha [K05406]
  egr2b (113649371): early growth response protein 2b [K12496]
  ksr1a (113650292): kinase suppressor of Ras 1 isoform X1 [K14958]
  malt2 (113650630): MALT paracaspase 2 [K07369; EC 3.4.22.-]
  mapk8b (113650632): mitogen-activated protein kinase 8 isoform X1 [K04440; EC 2.7.11.24]
  rhoac (113650696): rho-related GTP-binding protein RhoA-C [K04513]
  raf1a (113650909): raf-1 proto-oncogene, serine/threonine kinase a isoform X1 [K04366; EC 2.7.11.1]
  itpr1a (113651639): inositol 1,4,5-trisphosphate receptor type 1 [K04958]
  stat1a (113651885): signal transducer and activator of transcription 1a isoform X1 [K11220]
  ppp3ca (113651935): serine/threonine-protein phosphatase 2B catalytic subunit alpha isoform isoform X1 [K04348; EC 3.1.3.16]
  pycard (113652105): apoptosis-associated speck-like protein containing a CARD [K12799]
  mapk3 (113652158): mitogen-activated protein kinase 3 isoform X1 [K04371; EC 2.7.11.24]
  map3k14a (113652180): mitogen-activated protein kinase kinase kinase 14 [K04466; EC 2.7.11.25]
  itpr2 (113652405): inositol 1,4,5-trisphosphate receptor type 2 isoform X1 [K04959]
  plcg2 (113652640): 1-phosphatidylinositol 4,5-bisphosphate phosphodiesterase gamma-2 [K05859; EC 3.1.4.11]
  mapk12a (113652784): mitogen-activated protein kinase 12 [K04441; EC 2.7.11.24]
  zgc:158659 (113653046): phosphatidylinositol 4,5-bisphosphate 3-kinase catalytic subunit alpha isoform isoform X1 [K00922; EC 2.7.1.153]
  mapk1 (113653322): mitogen-activated protein kinase 1 isoform X2 [K04371; EC 2.7.11.24]
  casp10 (113654221): caspase-8 isoform X1 [K04398; EC 3.4.22.61]
  il17d (113654288): interleukin-17D isoform X1 [K05492]
  mapk10 (113654498): mitogen-activated protein kinase 10 isoform X1 [K04440; EC 2.7.11.24]
  ppp3cb (113654962): serine/threonine-protein phosphatase 2B catalytic subunit beta isoform isoform X1 [K04348; EC 3.1.3.16]
  ppp3r1a (113655318): calcineurin subunit B type 1 [K06268]
  mdm2 (113655477): E3 ubiquitin-protein ligase Mdm2 [K06643; EC 2.3.2.27]
  rhocb (113655778): rho-related GTP-binding protein RhoA-D [K04513]
  itpr3 (113655915): inositol 1,4,5-trisphosphate receptor type 3 [K04960]
  ikbkb (113656040): inhibitor of nuclear factor kappa-B kinase subunit beta isoform X1 [K07209; EC 2.7.11.10]
  mapk14a (113656309): mitogen-activated protein kinase 14A isoform X1 [K04441; EC 2.7.11.24]
  rhoaa (113656907): rho-related GTP-binding protein RhoA-A [K04513]
  mrasb (113657070): ras-related protein M-Ras [K07831]
  stat1b (113657095): signal transducer and activator of transcription 1b [K11220]
  il12b2 (113657277): interleukin-12 subunit beta [K05425]
  fcer1g (113657317): LOW QUALITY PROTEIN: high affinity immunoglobulin epsilon receptor subunit gamma [K07983]
  113657392: serine/threonine-protein phosphatase 2B catalytic subunit [K04348; EC 3.1.3.16]
  pik3ca (113657753): phosphatidylinositol 4,5-bisphosphate 3-kinase catalytic subunit alpha isoform isoform X1 [K00922; EC 2.7.1.153]
  ptpn11b (113658113): tyrosine-protein phosphatase non-receptor type 11b isoform X1 [K07293; EC 3.1.3.48]
  pik3cd (113658190): phosphatidylinositol 4,5-bisphosphate 3-kinase catalytic subunit delta isoform [K00922; EC 2.7.1.153]
  ikbkg (113658245): NF-kappa-B essential modulator isoform X1 [K07210]
  jun (113658727): transcription factor AP-1 [K04448]
  akt1 (113659555): RAC-alpha serine/threonine-protein kinase [K04456; EC 2.7.11.1]
  egr2a (113659784): E3 SUMO-protein ligase EGR2a [K12496]
  nfatc3b (113660022): nuclear factor of activated T-cells, cytoplasmic 3 isoform X3 [K17333]
  kras (113660103): GTPase KRas isoform X1 [K07827]
  hrasa (113660166): HRas proto-oncogene, GTPase a [K02833]
  arhgef12a (113660455): rho guanine nucleotide exchange factor 12 isoform X1 [K07532]
  stat2 (113660522): signal transducer and activator of transcription 2 isoform X1 [K11221]
  calml4a (113660606): calmodulin-like protein 4a isoform X1 [K02183]
  ppp3ccb (113660919): protein phosphatase 3, catalytic subunit, gamma isozyme, b isoform X1 [K04348; EC 3.1.3.16]
  nfkb2 (113661072): nuclear factor NF-kappa-B p100 subunit isoform X1 [K04469]
  113661254: signal transducer and activator of transcription 1-like isoform X1 [K11220]
  113661265: signal transducer and activator of transcription 1-like isoform X3 [K11220]
  il6 (113661640): interleukin-6 [K05405]
  nfatc1 (113661655): nuclear factor of activated T-cells, cytoplasmic 1 isoform X1 [K04446]
  prkcdb (113661884): protein kinase C, delta b isoform X1 [K06068; EC 2.7.11.13]
  mapk14b (113661912): mitogen-activated protein kinase 14B isoform X1 [K04441; EC 2.7.11.24]
  113661997: proto-oncogene tyrosine-protein kinase Src-like isoform X1 [K05704; EC 2.7.10.2]
  irf9 (113662183): interferon regulatory factor 9 [K04693]
  113662252: transcription factor Jun-like [K04448]
  calm2b (113662667): calmodulin 2b, (phosphorylase kinase, delta) [K02183]
  rras2 (113662947): ras-related protein R-Ras2 [K07830]
  arhgef12b (113663359): rho guanine nucleotide exchange factor 12 isoform X1 [K07532]
  akt3b (113663628): RAC-gamma serine/threonine-protein kinase isoform X1 [K04456; EC 2.7.11.1]
  ppp3r1b (113663658): calcineurin subunit B type 1b [K06268]

Compounds on the reference map, across all species
Hydrogen peroxide; Calcium cation; D-Mannose; Diacylglycerol; Prostaglandin E2; 1,3-beta-D-Glucan; L-Fucose; D-myo-Inositol 1,4,5-trisphosphate; Hydroxyl radical; Mycobacterial trehalose dimycolate; Rhodocytin; Mannose-capped lipoarabinomannan

This pathway is C-type lectin receptor signaling pathway - Tachysurus fulvidraco (yellow catfish).
KEGG pathway tfd04625
Class: Organismal Systems > Immune system

C-type lectin receptors (CLRs) are a large superfamily of proteins characterized by the presence of one or more C-type lectin-like domains (CTLDs). CLRs function as pattern-recognition receptors (PRRs) for pathogen-derived ligands in dendric cells, macrophages, neutrophils, etc., such as Dectin-1 and Dectin-2 for recognition of fungi-derived B-glucan and high mannose-type carbohydrates. Upon ligand binding, CLRs stimulate intracellular signaling cascades that induce the production of inflammatory cytokines and chemokines, consequently triggering innate and adaptive immunity to pathogens.
